Entner-Doudoroff pathway in Sphingomonas oligophenolica

Class: Carbohydrate metabolism. Proteins placed by automatic annotation (unreviewed entries).

Member: phosphogluconate dehydratase (EC 4.2.1.12). Genes: edd (EAH84_13470, A0A502CAE3)
  6-phospho-D-gluconate = 2-dehydro-3-deoxy-6-phospho-D-gluconate + H2O [RHEA:17277]
